MapMan bin: Amino acid metabolism > biosynthesis > aspartate family > aspartate-derived amino acids > isoleucine > threonine reactive imine intermediate deaminase (RidA)
Species: Utricularia gibba
Database: MapMan bin assignment (PLAZA 5.0)
Identifier: 4.1.2.2.8.1
Parent bin: Amino acid metabolism > biosynthesis > aspartate family > aspartate-derived amino acids > isoleucine

Genes assigned to this bin (2):
- unitig_22.g6623
- unitig_8.g3276
